Hydrogen sulfide biosynthesis in Pacificimonas flava

Class: Sulfur metabolism. Proteins placed by automatic annotation (unreviewed entries).

Sub-pathway: sulfite from sulfate
Step 1 of 3: sulfate adenylyltransferase (EC 2.7.7.4). Genes: cysD (C725_0006, M2TQL8), cysD (B5C34_08760, A0A219B579)
  sulfate + ATP + H(+) = adenosine 5'-phosphosulfate + diphosphate [RHEA:18133]
Step 1 of 3: sulfate adenylyltransferase (EC 2.7.7.4); adenylyl-sulfate kinase (EC 2.7.1.25). Genes: cysC (C725_0005, M2SFD3), cysC (B5C34_08755, A0A219B5I2)
  sulfate + ATP + H(+) = adenosine 5'-phosphosulfate + diphosphate [RHEA:18133]
  adenosine 5'-phosphosulfate + ATP = 3'-phosphoadenylyl sulfate + ADP + H(+) [RHEA:24152]
